Selenocompound metabolism - Aquitalea magnusonii
KEGG pathway amah00450
Organism: Aquitalea magnusonii (Prokaryotes > Bacteria > Betaproteobacteria > Aquitalea)
Projected from a reference pathway through KEGG orthologs, so not all of it need apply to this organism.
Class: Metabolism > Metabolism of other amino acids

[Reactions]
L-Selenocysteine => L-Alanine + Hydrogen selenide. L-Selenocysteine + Reduced acceptor <=> Hydrogen selenide + L-Alanine + Acceptor (R03599, EC 4.4.1.16). Catalysed by cysteine desulfurase / selenocysteine lyase: DLM_2027.
Hydrogen selenide => Selenophosphoric acid. ATP + Hydrogen selenide + H2O <=> AMP + Selenophosphoric acid + Orthophosphate (R03595, EC 2.7.9.3). Catalysed by selenide, water dikinase: DLM_1040.
L-Seryl-tRNA(Sec) + Selenophosphoric acid => L-Selenocysteinyl-tRNA(Sec). L-Seryl-tRNA(Sec) + Selenophosphoric acid <=> L-Selenocysteinyl-tRNA(Sec) + Orthophosphate (R08219, EC 2.9.1.1). Catalysed by L-seryl-tRNA(Ser) seleniumtransferase: DLM_0202.
Selenate => Adenylyl selenate. ATP + Selenate <=> Diphosphate + Adenylyl selenate (R04929, EC 2.7.7.4). Catalysed by sulfate adenylyltransferase subunit 1: DLM_1475; sulfate adenylyltransferase subunit 2: DLM_1474.
Selenohomocysteine => L-Selenomethionine. Selenohomocysteine + 5-Methyltetrahydropteroyltri-L-glutamate <=> L-Selenomethionine + Tetrahydropteroyltri-L-glutamate (R09365, EC 2.1.1.13, 2.1.1.14). Catalysed by 5-methyltetrahydrofolate--homocysteine methyltransferase: DLM_3861; 5-methyltetrahydropteroyltriglutamate--homocysteine methyltransferase: DLM_3086.
L-Selenomethionine => Selenomethionyl-tRNA(Met). ATP + L-Selenomethionine + tRNA(Met) <=> AMP + Diphosphate + Selenomethionyl-tRNA(Met) (R04773, EC 6.1.1.10). Catalysed by methionyl-tRNA synthetase: DLM_0426.
Selenite => Hydrogen selenide. Hydrogen selenide + 3 NADP+ + 3 H2O <=> Selenite + 3 NADPH + 5 H+ (R03596, EC 1.8.1.9). Catalysed by thioredoxin reductase (NADPH): DLM_2287.
Methylselenic acid => Methaneselenol. 2 NADPH + 2 H+ + Methylselenic acid <=> 2 NADP+ + 2 H2O + Methaneselenol (R09372, EC 1.8.1.9). Catalysed by thioredoxin reductase (NADPH): DLM_2287.
